A KEGG organism pathway
Organism: Salinivibrio proteolyticus (Prokaryotes > Bacteria > other Gammaproteobacteria > Salinivibrio)
The steps and any description are KEGG's general ones. This genome's genes are matched to them by orthology.

Reaction sequence 1:
1. Acetyl-[acyl-carrier protein] + Malonyl-[acyl-carrier protein] => Acetoacetyl-[acp]. Acetyl-[acyl-carrier protein] + Malonyl-[acyl-carrier protein] <=> Acetoacetyl-[acp] + CO2 + Acyl-carrier protein (R04355, EC 2.3.1.179, 2.3.1.41). Catalysed by 3-oxoacyl-[acyl-carrier-protein] synthase I: fabB (N7E60_10520); 3-oxoacyl-[acyl-carrier-protein] synthase II: fabF (N7E60_09155).
2. Acetoacetyl-[acp] <=> (3R)-3-Hydroxybutanoyl-[acyl-carrier protein]. (3R)-3-Hydroxybutanoyl-[acyl-carrier protein] + NADP+ <=> Acetoacetyl-[acp] + NADPH + H+ (R04533, EC 1.1.1.100). Catalysed by 3-oxoacyl-[acyl-carrier protein] reductase: fabG (N7E60_09165), fabG (N7E60_14095).
3. (3R)-3-Hydroxybutanoyl-[acyl-carrier protein] <=> But-2-enoyl-[acyl-carrier protein]. (3R)-3-Hydroxybutanoyl-[acyl-carrier protein] <=> But-2-enoyl-[acyl-carrier protein] + H2O (R04428, EC 4.2.1.59). Catalysed by 3-hydroxyacyl-[acyl-carrier protein] dehydratase / trans-2-decenoyl-[acyl-carrier protein] isomerase: fabA (N7E60_07140); 3-hydroxyacyl-[acyl-carrier-protein] dehydratase: fabZ (N7E60_03490).
4. But-2-enoyl-[acyl-carrier protein] <=> Butyryl-[acp]. Butyryl-[acp] + NAD+ <=> But-2-enoyl-[acyl-carrier protein] + NADH + H+ (R04429, EC 1.3.1.9). Catalysed by enoyl-[acyl-carrier protein] reductase I: fabI (N7E60_14125); enoyl-[acyl-carrier protein] reductase / trans-2-enoyl-CoA reductase (NAD+): N7E60_05605. Alternatively: Butyryl-[acp] + NADP+ <=> But-2-enoyl-[acyl-carrier protein] + NADPH + H+ (R04430, EC 1.3.1.10). Catalysed by enoyl-[acyl-carrier protein] reductase I: fabI.
5. Butyryl-[acp] + Malonyl-[acyl-carrier protein] => 3-Oxohexanoyl-[acp]. Butyryl-[acp] + Malonyl-[acyl-carrier protein] <=> 3-Oxohexanoyl-[acp] + CO2 + Acyl-carrier protein (R04952, EC 2.3.1.179, 2.3.1.41). Catalysed by 3-oxoacyl-[acyl-carrier-protein] synthase I: fabB; 3-oxoacyl-[acyl-carrier-protein] synthase II: fabF.
6. 3-Oxohexanoyl-[acp] <=> (3R)-3-Hydroxyhexanoyl-[acyl-carrier protein]. (3R)-3-Hydroxyhexanoyl-[acyl-carrier protein] + NADP+ <=> 3-Oxohexanoyl-[acp] + NADPH + H+ (R04953, EC 1.1.1.100). Catalysed by 3-oxoacyl-[acyl-carrier protein] reductase: fabG.
7. (3R)-3-Hydroxyhexanoyl-[acyl-carrier protein] <=> trans-Hex-2-enoyl-[acp]. (3R)-3-Hydroxyhexanoyl-[acyl-carrier protein] <=> trans-Hex-2-enoyl-[acp] + H2O (R04954, EC 4.2.1.59). Catalysed by 3-hydroxyacyl-[acyl-carrier protein] dehydratase / trans-2-decenoyl-[acyl-carrier protein] isomerase: fabA; 3-hydroxyacyl-[acyl-carrier-protein] dehydratase: fabZ.
8. trans-Hex-2-enoyl-[acp] <=> Hexanoyl-[acp]. Hexanoyl-[acp] + NAD+ <=> trans-Hex-2-enoyl-[acp] + NADH + H+ (R04955, EC 1.3.1.9). Catalysed by enoyl-[acyl-carrier protein] reductase I: fabI; enoyl-[acyl-carrier protein] reductase / trans-2-enoyl-CoA reductase (NAD+): N7E60_05605. Alternatively: Hexanoyl-[acp] + NADP+ <=> trans-Hex-2-enoyl-[acp] + NADPH + H+ (R04956, EC 1.3.1.10). Catalysed by enoyl-[acyl-carrier protein] reductase I: fabI.
9. Hexanoyl-[acp] + Malonyl-[acyl-carrier protein] => 3-Oxooctanoyl-[acp]. Hexanoyl-[acp] + Malonyl-[acyl-carrier protein] <=> 3-Oxooctanoyl-[acp] + CO2 + Acyl-carrier protein (R04957, EC 2.3.1.179, 2.3.1.41). Catalysed by 3-oxoacyl-[acyl-carrier-protein] synthase I: fabB; 3-oxoacyl-[acyl-carrier-protein] synthase II: fabF.
10. 3-Oxooctanoyl-[acp] <=> (3R)-3-Hydroxyoctanoyl-[acyl-carrier protein]. (3R)-3-Hydroxyoctanoyl-[acyl-carrier protein] + NADP+ <=> 3-Oxooctanoyl-[acp] + NADPH + H+ (R04536, EC 1.1.1.100). Catalysed by 3-oxoacyl-[acyl-carrier protein] reductase: fabG.
11. (3R)-3-Hydroxyoctanoyl-[acyl-carrier protein] <=> trans-Oct-2-enoyl-[acp]. (3R)-3-Hydroxyoctanoyl-[acyl-carrier protein] <=> trans-Oct-2-enoyl-[acp] + H2O (R04537, EC 4.2.1.59). Catalysed by 3-hydroxyacyl-[acyl-carrier protein] dehydratase / trans-2-decenoyl-[acyl-carrier protein] isomerase: fabA; 3-hydroxyacyl-[acyl-carrier-protein] dehydratase: fabZ.
12. trans-Oct-2-enoyl-[acp] <=> Octanoyl-[acp]. Octanoyl-[acp] + NAD+ <=> trans-Oct-2-enoyl-[acp] + NADH + H+ (R04958, EC 1.3.1.9). Catalysed by enoyl-[acyl-carrier protein] reductase I: fabI; enoyl-[acyl-carrier protein] reductase / trans-2-enoyl-CoA reductase (NAD+): N7E60_05605. Alternatively: Octanoyl-[acp] + NADP+ <=> trans-Oct-2-enoyl-[acp] + NADPH + H+ (R04959, EC 1.3.1.10). Catalysed by enoyl-[acyl-carrier protein] reductase I: fabI.
13. Octanoyl-[acp] + Malonyl-[acyl-carrier protein] => 3-Oxodecanoyl-[acp]. Octanoyl-[acp] + Malonyl-[acyl-carrier protein] <=> 3-Oxodecanoyl-[acp] + CO2 + Acyl-carrier protein (R04960, EC 2.3.1.179, 2.3.1.41). Catalysed by 3-oxoacyl-[acyl-carrier-protein] synthase I: fabB; 3-oxoacyl-[acyl-carrier-protein] synthase II: fabF.
14. 3-Oxodecanoyl-[acp] <=> (3R)-3-Hydroxydecanoyl-[acyl-carrier protein]. (3R)-3-Hydroxydecanoyl-[acyl-carrier protein] + NADP+ <=> 3-Oxodecanoyl-[acp] + NADPH (R04534, EC 1.1.1.100). Catalysed by 3-oxoacyl-[acyl-carrier protein] reductase: fabG.
15. (3R)-3-Hydroxydecanoyl-[acyl-carrier protein] <=> trans-Dec-2-enoyl-[acp]. (3R)-3-Hydroxydecanoyl-[acyl-carrier protein] <=> trans-Dec-2-enoyl-[acp] + H2O (R04535, EC 4.2.1.59). Catalysed by 3-hydroxyacyl-[acyl-carrier protein] dehydratase / trans-2-decenoyl-[acyl-carrier protein] isomerase: fabA; 3-hydroxyacyl-[acyl-carrier-protein] dehydratase: fabZ.
16. trans-Dec-2-enoyl-[acp] <=> Decanoyl-[acp]. Decanoyl-[acp] + NAD+ <=> trans-Dec-2-enoyl-[acp] + NADH + H+ (R04961, EC 1.3.1.9). Catalysed by enoyl-[acyl-carrier protein] reductase I: fabI; enoyl-[acyl-carrier protein] reductase / trans-2-enoyl-CoA reductase (NAD+): N7E60_05605. Alternatively: Decanoyl-[acp] + NADP+ <=> trans-Dec-2-enoyl-[acp] + NADPH + H+ (R04962, EC 1.3.1.10). Catalysed by enoyl-[acyl-carrier protein] reductase I: fabI.
17. Decanoyl-[acp] + Malonyl-[acyl-carrier protein] => 3-Oxododecanoyl-[acp]. Decanoyl-[acp] + Malonyl-[acyl-carrier protein] <=> 3-Oxododecanoyl-[acp] + CO2 + Acyl-carrier protein (R04963, EC 2.3.1.179, 2.3.1.41). Catalysed by 3-oxoacyl-[acyl-carrier-protein] synthase I: fabB; 3-oxoacyl-[acyl-carrier-protein] synthase II: fabF.
18. 3-Oxododecanoyl-[acp] <=> (3R)-3-Hydroxydodecanoyl-[acyl-carrier protein]. (3R)-3-Hydroxydodecanoyl-[acyl-carrier protein] + NADP+ <=> 3-Oxododecanoyl-[acp] + NADPH + H+ (R04964, EC 1.1.1.100). Catalysed by 3-oxoacyl-[acyl-carrier protein] reductase: fabG.
19. (3R)-3-Hydroxydodecanoyl-[acyl-carrier protein] <=> trans-Dodec-2-enoyl-[acp]. (3R)-3-Hydroxydodecanoyl-[acyl-carrier protein] <=> trans-Dodec-2-enoyl-[acp] + H2O (R04965, EC 4.2.1.59). Catalysed by 3-hydroxyacyl-[acyl-carrier protein] dehydratase / trans-2-decenoyl-[acyl-carrier protein] isomerase: fabA; 3-hydroxyacyl-[acyl-carrier-protein] dehydratase: fabZ.
20. trans-Dodec-2-enoyl-[acp] <=> Dodecanoyl-[acyl-carrier protein]. Dodecanoyl-[acyl-carrier protein] + NAD+ <=> trans-Dodec-2-enoyl-[acp] + NADH + H+ (R04724, EC 1.3.1.9). Catalysed by enoyl-[acyl-carrier protein] reductase I: fabI; enoyl-[acyl-carrier protein] reductase / trans-2-enoyl-CoA reductase (NAD+): N7E60_05605. Alternatively: Dodecanoyl-[acyl-carrier protein] + NADP+ <=> trans-Dodec-2-enoyl-[acp] + NADPH + H+ (R04725, EC 1.3.1.10). Catalysed by enoyl-[acyl-carrier protein] reductase I: fabI.
21. Dodecanoyl-[acyl-carrier protein] + Malonyl-[acyl-carrier protein] => 3-Oxotetradecanoyl-[acp]. Dodecanoyl-[acyl-carrier protein] + Malonyl-[acyl-carrier protein] <=> 3-Oxotetradecanoyl-[acp] + CO2 + Acyl-carrier protein (R04726, EC 2.3.1.179, 2.3.1.41). Catalysed by 3-oxoacyl-[acyl-carrier-protein] synthase I: fabB; 3-oxoacyl-[acyl-carrier-protein] synthase II: fabF.
22. 3-Oxotetradecanoyl-[acp] <=> (3R)-3-Hydroxytetradecanoyl-[acyl-carrier protein]. (3R)-3-Hydroxytetradecanoyl-[acyl-carrier protein] + NADP+ <=> 3-Oxotetradecanoyl-[acp] + NADPH + H+ (R04566, EC 1.1.1.100). Catalysed by 3-oxoacyl-[acyl-carrier protein] reductase: fabG.
23. (3R)-3-Hydroxytetradecanoyl-[acyl-carrier protein] <=> trans-Tetradec-2-enoyl-[acp]. (3R)-3-Hydroxytetradecanoyl-[acyl-carrier protein] <=> trans-Tetradec-2-enoyl-[acp] + H2O (R04568, EC 4.2.1.59). Catalysed by 3-hydroxyacyl-[acyl-carrier protein] dehydratase / trans-2-decenoyl-[acyl-carrier protein] isomerase: fabA; 3-hydroxyacyl-[acyl-carrier-protein] dehydratase: fabZ.
24. trans-Tetradec-2-enoyl-[acp] <=> Tetradecanoyl-[acp]. Tetradecanoyl-[acp] + NAD+ <=> trans-Tetradec-2-enoyl-[acp] + NADH + H+ (R04966, EC 1.3.1.9). Catalysed by enoyl-[acyl-carrier protein] reductase I: fabI; enoyl-[acyl-carrier protein] reductase / trans-2-enoyl-CoA reductase (NAD+): N7E60_05605. Alternatively: Tetradecanoyl-[acp] + NADP+ <=> trans-Tetradec-2-enoyl-[acp] + NADPH + H+ (R04967, EC 1.3.1.10). Catalysed by enoyl-[acyl-carrier protein] reductase I: fabI.
25. Tetradecanoyl-[acp] + Malonyl-[acyl-carrier protein] => 3-Oxohexadecanoyl-[acp]. Tetradecanoyl-[acp] + Malonyl-[acyl-carrier protein] <=> 3-Oxohexadecanoyl-[acp] + CO2 + Acyl-carrier protein (R04968, EC 2.3.1.179, 2.3.1.41). Catalysed by 3-oxoacyl-[acyl-carrier-protein] synthase I: fabB; 3-oxoacyl-[acyl-carrier-protein] synthase II: fabF.
26. 3-Oxohexadecanoyl-[acp] <=> (3R)-3-Hydroxypalmitoyl-[acyl-carrier protein]. (3R)-3-Hydroxypalmitoyl-[acyl-carrier protein] + NADP+ <=> 3-Oxohexadecanoyl-[acp] + NADPH + H+ (R04543, EC 1.1.1.100). Catalysed by 3-oxoacyl-[acyl-carrier protein] reductase: fabG.
27. (3R)-3-Hydroxypalmitoyl-[acyl-carrier protein] <=> trans-Hexadec-2-enoyl-[acp]. (3R)-3-Hydroxypalmitoyl-[acyl-carrier protein] <=> trans-Hexadec-2-enoyl-[acp] + H2O (R04544, EC 4.2.1.59). Catalysed by 3-hydroxyacyl-[acyl-carrier protein] dehydratase / trans-2-decenoyl-[acyl-carrier protein] isomerase: fabA; 3-hydroxyacyl-[acyl-carrier-protein] dehydratase: fabZ.
28. trans-Hexadec-2-enoyl-[acp] <=> Hexadecanoyl-[acp]. Hexadecanoyl-[acp] + NAD+ <=> trans-Hexadec-2-enoyl-[acp] + NADH + H+ (R04969, EC 1.3.1.9). Catalysed by enoyl-[acyl-carrier protein] reductase I: fabI; enoyl-[acyl-carrier protein] reductase / trans-2-enoyl-CoA reductase (NAD+): N7E60_05605. Alternatively: Hexadecanoyl-[acp] + NADP+ <=> trans-Hexadec-2-enoyl-[acp] + NADPH + H+ (R04970, EC 1.3.1.10). Catalysed by enoyl-[acyl-carrier protein] reductase I: fabI.

Reaction sequence 2 (genes listed for only part of it):
1. Acetyl-CoA <=> Malonyl-CoA. ATP + Acetyl-CoA + HCO3- <=> ADP + Orthophosphate + Malonyl-CoA (R00742, EC 6.4.1.2). Catalysed by acetyl-CoA carboxylase, biotin carboxylase subunit: accC (N7E60_13090); acetyl-CoA carboxylase carboxyl transferase subunit alpha: accA (N7E60_03515); acetyl-CoA carboxylase carboxyl transferase subunit beta: accD (N7E60_10495); acetyl-CoA carboxylase biotin carboxyl carrier protein: accB (N7E60_13085).
2. Malonyl-CoA => Malonyl-[acyl-carrier protein]. Malonyl-CoA + Acyl-carrier protein <=> CoA + Malonyl-[acyl-carrier protein] (R01626, EC 2.3.1.39). Catalysed by [acyl-carrier-protein] S-malonyltransferase: fabD (N7E60_09170).
3. From the substrate of step 1: Acetyl-CoA => Acetyl-[acyl-carrier protein]. Reaction R01624. No gene is listed for this step.
4. Acetyl-[acyl-carrier protein] + Malonyl-[acyl-carrier protein] => Acetoacetyl-[acp]. Reaction R04355 (fabB, fabF), as in step 1 of reaction sequence 1.
  Alternative to steps 3-4: Acetyl-CoA + Malonyl-[acyl-carrier protein] => Acetoacetyl-[acp]. Acetyl-CoA + Malonyl-[acyl-carrier protein] <=> Acetoacetyl-[acp] + CoA + CO2 (R10707, EC 2.3.1.180). Catalysed by 3-oxoacyl-[acyl-carrier-protein] synthase III: N7E60_07275, N7E60_09175.

Further reactions:
  Hexadecanoic acid => Palmitoyl-CoA. ATP + Hexadecanoic acid + CoA <=> AMP + Palmitoyl-CoA + Diphosphate (R01280, EC 6.2.1.3). Catalysed by long-chain-fatty-acid---CoA ligase: fadD (N7E60_05220), N7E60_12285, N7E60_16910.
  Acyl-[acyl-carrier protein] + Malonyl-[acyl-carrier protein] => 3-Oxoacyl-[acyl-carrier protein]. Acyl-[acyl-carrier protein] + Malonyl-[acyl-carrier protein] <=> 3-Oxoacyl-[acyl-carrier protein] + CO2 + Acyl-carrier protein (R02768, EC 2.3.1.179, 2.3.1.41). Catalysed by 3-oxoacyl-[acyl-carrier-protein] synthase I: fabB; 3-oxoacyl-[acyl-carrier-protein] synthase II: fabF.
  3-Oxoacyl-[acyl-carrier protein] <=> (3R)-3-Hydroxyacyl-[acyl-carrier protein]. (3R)-3-Hydroxyacyl-[acyl-carrier protein] + NADP+ <=> 3-Oxoacyl-[acyl-carrier protein] + NADPH + H+ (R02767, EC 1.1.1.100). Catalysed by 3-oxoacyl-[acyl-carrier protein] reductase: fabG.
  (3R)-3-Hydroxyacyl-[acyl-carrier protein] <=> trans-2,3-Dehydroacyl-[acyl-carrier protein]. (3R)-3-Hydroxyacyl-[acyl-carrier protein] <=> trans-2,3-Dehydroacyl-[acyl-carrier protein] + H2O (R10208, EC 4.2.1.59). Catalysed by 3-hydroxyacyl-[acyl-carrier protein] dehydratase / trans-2-decenoyl-[acyl-carrier protein] isomerase: fabA; 3-hydroxyacyl-[acyl-carrier-protein] dehydratase: fabZ.
  trans-2,3-Dehydroacyl-[acyl-carrier protein] <=> Acyl-[acyl-carrier protein]. Acyl-[acyl-carrier protein] + NAD+ <=> trans-2,3-Dehydroacyl-[acyl-carrier protein] + NADH + H+ (R01403, EC 1.3.1.9). Catalysed by enoyl-[acyl-carrier protein] reductase I: fabI; enoyl-[acyl-carrier protein] reductase / trans-2-enoyl-CoA reductase (NAD+): N7E60_05605.
  trans-2,3-Dehydroacyl-[acyl-carrier protein] <=> Acyl-[acyl-carrier protein]. Acyl-[acyl-carrier protein] + NADP+ <=> trans-2,3-Dehydroacyl-[acyl-carrier protein] + NADPH + H+ (R01404, EC 1.3.1.10). Catalysed by enoyl-[acyl-carrier protein] reductase I: fabI.
  Hexadecanoyl-[acp] + Malonyl-[acyl-carrier protein] => 3-Oxostearoyl-[acp]. Hexadecanoyl-[acp] + Malonyl-[acyl-carrier protein] <=> 3-Oxostearoyl-[acp] + Acyl-carrier protein + CO2 (R07762, EC 2.3.1.179, 2.3.1.41). Catalysed by 3-oxoacyl-[acyl-carrier-protein] synthase I: fabB; 3-oxoacyl-[acyl-carrier-protein] synthase II: fabF.
  3-Oxostearoyl-[acp] <=> (3R)-3-Hydroxyoctadecanoyl-[acyl-carrier protein]. 3-Oxostearoyl-[acp] + NADPH + H+ <=> (3R)-3-Hydroxyoctadecanoyl-[acyl-carrier protein] + NADP+ (R07763, EC 1.1.1.100). Catalysed by 3-oxoacyl-[acyl-carrier protein] reductase: fabG.
  (3R)-3-Hydroxyoctadecanoyl-[acyl-carrier protein] <=> (2E)-Octadecenoyl-[acp]. (3R)-3-Hydroxyoctadecanoyl-[acyl-carrier protein] <=> (2E)-Octadecenoyl-[acp] + H2O (R07764, EC 2.3.1.-, 4.2.1.-). Catalysed by 3-hydroxyacyl-[acyl-carrier-protein] dehydratase: fabZ.
  (2E)-Octadecenoyl-[acp] <=> Octadecanoyl-[acyl-carrier protein]. (2E)-Octadecenoyl-[acp] + NADH + H+ <=> Octadecanoyl-[acyl-carrier protein] + NAD+ (R07765, EC 1.3.1.9). Catalysed by enoyl-[acyl-carrier protein] reductase I: fabI.
  trans-Dec-2-enoyl-[acp] <=> cis-Dec-3-enoyl-[acp] (R07639, EC 5.3.3.14). Catalysed by 3-hydroxyacyl-[acyl-carrier protein] dehydratase / trans-2-decenoyl-[acyl-carrier protein] isomerase: fabA.
  Long-chain fatty acid => Long-chain acyl-CoA. ATP + Long-chain fatty acid + CoA <=> AMP + Diphosphate + Long-chain acyl-CoA (R00390, EC 6.2.1.3). Catalysed by long-chain-fatty-acid---CoA ligase: fadD, N7E60_12285, N7E60_16910.

Other genes on the map:
  acpP (N7E60_09160): acyl carrier protein [K02078]

Name of this pathway: Fatty acid biosynthesis - Salinivibrio proteolyticus
KEGG pathway spro00061
Class: Metabolism > Lipid metabolism

Modules complete in this genome:
  beta-Oxidation, acyl-CoA synthesis (M00086)
  Fatty acid biosynthesis, initiation (M00082)
  Fatty acid biosynthesis, elongation (M00083)
